hydroxyjasmonate sulfate biosynthesis

Organism: Anacardium occidentale
Source: CashewCyc enzyme list, placed on PMN pathways by enzyme name (computationally predicted pathway/genome database)

Reactions in order:
1. a jasmonate + dioxygen + NADPH + H+ => tuberonic acid + NADP+ + H2O (EC 1.14.13.dl; RXN-10450)
   no enzyme is linked to this step in the database
2. tuberonic acid + 3'-phosphoadenylyl-sulfate => adenosine 3',5'-bisphosphate + a 12-hydroxyjasmonate sulfate + H+ (EC 2.8.2; RXN-10451)
   enzyme: 12-hydroxyjasmonate sulfotransferase, encoded by Anaoc.0014s0059, Anaoc.0634s0001, Anaoc.0634s0003, Anaoc.0634s0008, Anaoc.0634s0005, Anaoc.0617s0013, Anaoc.0001s2105, Anaoc.0233s0002, Anaoc.0233s0003, Anaoc.0016s0830, Anaoc.0869s0003

Genes (11): Anaoc.0014s0059, Anaoc.0634s0001, Anaoc.0634s0003, Anaoc.0634s0008, Anaoc.0634s0005, Anaoc.0617s0013, Anaoc.0001s2105, Anaoc.0233s0002, Anaoc.0233s0003, Anaoc.0016s0830, Anaoc.0869s0003

Identifier: PWY-6235
Synonyms: OHJA sulfate biosynthesis; hydroxyjasmonic acid sulfate biosynthesis
Pathway class: Jasmonate Biosynthesis
Linked pathways: a jasmonate -> jasmonic acid biosynthesis; (-)-jasmonate -> jasmonic acid biosynthesis
Evidence in the reference record: experimental
References: PMID 12637544

Summary (from the reference record of this pathway):
Jasmonates are an important class of compounds, related to jasmonic acid, found in many, if not all, plant species. These compounds may participate in a number of biological processes including resistance to herbivores and some pathogens, senescence, reproductive development, and protection against ozone (reviewed in [PMID 19025383, 16807821, 17513307]). Many different jasmonate precursors and jasmonate derivatives, including trans-12-hydroxyjasmonate (12-OHJA) and a 12-hydroxyjasmonate sulfate (12-OHJA sulfate) have been identified throughout the plant kingdom [PMID 17995915]. No biological activity has been attributed to the sulfated 12-OHJA derivative. Unlike the active compound, methyl JA, a 12-hydroxyjasmonate sulfate does not inhibit germination or root elongation in tomato seedlings [PMID 17995915]. Moreover, this is not likely to be a hydrolyzable storage form of hydroxyjasmonate because the Arabidopsis genome is not predicted to encode sulfatases [PMID 12637544]. The biological relevance of 12-OHJA is more ambiguous. trans-12-hydroxyjasmonate behaves the same as a 12-hydroxyjasmonate sulfate in root growth and germination assays in tomato, suggesting that it is also biologically inactive in that species [PMID 17995915]. However, 12-OHJA can induce tuber formation in potatoes. 12-OHJA also prompts distinct sets of transcriptional changes when compared to other jasmonates in tomato [PMID 17995915]. Neither of these compounds has been functionally characterized in Arabidopsis thaliana. Two enzymes are required for this biological pathway. To date, no hydroxylase capable of catalyzing the formation of trans-12-hydroxyjasmonate or an 11-hydroxyjasmonate have been identified. But, in vitro analyses have led to the indentification of an enzyme, sulfotransferase, capable of acting on both these substrates [PMID 12637544]. As seen with other aspects of the JA biosynthetic pathway, there may be multiple levels of regulation controlling the synthesis of these compounds. For example, transcript levels of the ST2A enzyme are up-regulated by its substrate, trans-12-hydroxyjasmonate indicating a possible feed-forward loop to tightly regulate the level of free 12-OHJA in Arabidopsis thaliana [PMID 12637544].
